Type IV secretion system in Candidatus Koribacter versatilis Ellin345

Genome GCF_000014005.1 (Acidobacteriota); 2 of 18 orthologous groups present.

- VirB10, Type IV secretion/DNA transfer system protein VirB10/TraF (COG2948): ACID345_RS12035 (WP_011523136.1, 240 aa)
- TraF, Type IV secretion/DNA transfer system protease TraF (COG4959): ACID345_RS19970 (WP_011524655.1, 265 aa)
Not found in this genome: VirB1 (COG6031), VirB2 (COG3838), VirB3 (COG3702), VirB4 (COG3451), VirB5 (COG6032), VirB6 (COG3704), VirB7 (COG6033), VirB8 (COG3736), VirB9 (COG3504), VirB11 (COG0630), VirD2 (COG3843), VirD4 (COG3505), VirJ (COG3946), TrbD (COG5268), TrbF (COG3701), TrbL (COG3846)
